Organism: Brassica rapa FPsc
Source: Brapa_fpscCyc enzyme list, placed on PMN pathways by enzyme name (computationally predicted pathway/genome database)

Steps:
1. chorismate + L-glutamine => H+ + anthranilate + L-glutamate + pyruvate (EC 4.1.3.27)
   enzyme: anthranilate synthase, encoded by Brara.I03057, Brara.H02092, Brara.C02386, Brara.G00881, Brara.C00223, Brara.J02642
2. anthranilate + 5-phospho-α-D-ribose 1-diphosphate => N-(5-phosphoribosyl)-anthranilate + diphosphate (EC 2.4.2.18)
   enzyme: anthranilate phosphoribosyl transferase, encoded by Brara.J01765, Brara.B00745
3. N-(5-phosphoribosyl)-anthranilate => 1-(2-carboxyphenylamino)-1-deoxy-D-ribulose 5-phosphate (EC 5.3.1.24)
   enzyme: phosphoribosylanthranilate isomerase, encoded by Brara.B00183
4. H+ + 1-(2-carboxyphenylamino)-1-deoxy-D-ribulose 5-phosphate => (1S,2R)-1-C-(indol-3-yl)glycerol 3-phosphate + CO2 + H2O (EC 4.1.1.48)
   enzyme: indole-3-glycerol phosphate synthase, encoded by Brara.F03026, Brara.C04008
5. (1S,2R)-1-C-(indol-3-yl)glycerol 3-phosphate => indole + D-glyceraldehyde 3-phosphate (EC 4.1.2.8)
   enzyme: indoleglycerol phosphate aldolase, encoded by Brara.D00907, Brara.K00111, Brara.D01183, Brara.I01070, Brara.I00171, Brara.I03721, Brara.H02704, Brara.G01438, Brara.H02705, Brara.J00944
6. L-serine + indole => L-tryptophan + H2O (EC 4.2.1.122)
   enzyme: tryptophan synthase, encoded by Brara.D00907, Brara.K00111, Brara.D01183, Brara.I01070, Brara.I00171, Brara.I03721, Brara.H02704, Brara.G01438, Brara.H02705, Brara.J00944

Genes (21): Brara.I03057, Brara.H02092, Brara.C02386, Brara.G00881, Brara.C00223, Brara.J02642, Brara.J01765, Brara.B00745, Brara.B00183, Brara.F03026, Brara.C04008, Brara.D00907, Brara.K00111, Brara.D01183, Brara.I01070, Brara.I00171, Brara.I03721, Brara.H02704, Brara.G01438, Brara.H02705, Brara.J00944

Pathway name: L-tryptophan biosynthesis

Identifier: TRPSYN-PWY
Pathway class: L-tryptophan Biosynthesis
Linked pathways: L-serine -> L-serine biosynthesis I; L-glutamine -> L-glutamine biosynthesis I; 5-phospho-α-D-ribose 1-diphosphate -> PRPP biosynthesis
Evidence in the reference record: experimental

Summary (from the reference record of this pathway):
Tryptophan is an essential amino acid. It is synthesized by plants and microbes. The tryptophan biosynthesis pathway in plants is essentially the same as it occurs in microbes[PMID 7640526]. The primary role of the pathway in microbes is to supply tryptophan for protein biosynthesis. In contrast, plants also use the pathway to provide precursors for the synthesis of plant hormone auxin and plant secondary metabolites including glucosinolates and alkaloids. Like its counterpart in microbes, the plant enzyme, anthranilate synthase, catalyzing the first step of the pathway is feed-back regulated by the end product tryptophan[PMID 7972519]. Interestingly, naturally occurring feedback-insensitive anthranilate synthase has been reported in a few plants[PMID 9625706, 16989878]. Expression of the Arabidopsis anthranilate synthase genes is induced by wounding and pathogen infection[PMID 8400875]. The pathway occurs in the chloroplast[PMID 7890741].
